Organism: Mus musculus
Source: Rat Genome Database Pathway Ontology annotations
Evidence codes: ISO sequence orthology

Genes annotated directly (1):
- Egfr (epidermal growth factor receptor): ISO from SMPDB

Pathway: cetuximab pharmacodynamics pathway
The pathway of cetuxiumab-target interaction and of the biochemical or physiological responses to drug. The drug interferes with the epidermal growth factor receptor (EGFR) and is used for the treatment of certain cancer types. Genetic variations can cause differences in the response of the organism to the drug.
Identifier: PW:0002373
Parent terms: is a cetuximab drug pathway
